Organism: Zea mays
Source: MapMan bin assignment (MapMan store resource 537)

Genes assigned to this bin (1):
- Zm00001d039274

MapMan bin: Chromatin organisation > DNA methylation > RNA-directed DNA methylation (RdDM) pathway > DNA methylation accessory complex (DDR) > component DMS3
Identifier: 12.5.1.14.2
Parent bin: Chromatin organisation > DNA methylation > RNA-directed DNA methylation (RdDM) pathway > DNA methylation accessory complex (DDR)
